L-threonine degradation via oxydo-reductase pathway in Sedimentibacter saalensis

Class: Amino-acid degradation. Proteins placed by automatic annotation (unreviewed entries).

Sub-pathway: glycine from L-threonine
Step 1 of 2: L-threonine 3-dehydrogenase (EC 1.1.1.103). Genes: tdh (LY60_02539, A0A562J756)
  L-threonine + NAD(+) = (2S)-2-amino-3-oxobutanoate + NADH + H(+) [RHEA:13161]
Step 2 of 2: glycine C-acetyltransferase (EC 2.3.1.29). Genes: kbl (LY60_02540, A0A562J753)
  glycine + acetyl-CoA = (2S)-2-amino-3-oxobutanoate + CoA [RHEA:20736]
